C5-Branched dibasic acid metabolism - Parasphaerochaeta coccoides
KEGG pathway scc00660
Organism: Parasphaerochaeta coccoides (Prokaryotes > Bacteria > Spirochaetota > Parasphaerochaeta)
Genes are placed on KEGG's reference pathway by orthology. The organism may not use every step.
Class: Metabolism > Carbohydrate metabolism

## Isoleucine biosynthesis, pyruvate => 2-oxobutanoate (module M00535, partly present)
1. Pyruvate => (R)-2-Methylmalate. Reaction R07399. No gene is listed for this step.
2. (R)-2-Methylmalate <=> 2-Methylmaleate. (R)-2-Methylmalate <=> 2-Methylmaleate + H2O (R03896, EC 4.2.1.35). Catalysed by 3-isopropylmalate/(R)-2-methylmalate dehydratase large subunit: Spico_0324; 3-isopropylmalate/(R)-2-methylmalate dehydratase small subunit: Spico_0325.
3. 2-Methylmaleate <=> D-erythro-3-Methylmalate. 2-Methylmaleate + H2O <=> D-erythro-3-Methylmalate (R03898, EC 4.2.1.35). Catalysed by 3-isopropylmalate/(R)-2-methylmalate dehydratase large subunit: Spico_0324; 3-isopropylmalate/(R)-2-methylmalate dehydratase small subunit: Spico_0325.
4. D-erythro-3-Methylmalate <=> 2-Oxobutanoate. 2-Oxobutanoate + CO2 + NADH + H+ <=> D-erythro-3-Methylmalate + NAD+ (R00994, EC 1.1.1.85). Catalysed by 3-isopropylmalate dehydrogenase: Spico_0326.

## Further reactions
* Pyruvate => (S)-2-Acetolactate. (S)-2-Acetolactate + CO2 <=> 2 Pyruvate (R00226, EC 2.2.1.6). Catalysed by acetolactate synthase I/II/III large subunit: Spico_0328; acetolactate synthase I/III small subunit: Spico_0320.
